# Mip
Organism: Rattus norvegicus (translated from human by orthology)
Evidence: text mining, prediction, high-throughput screens or automatic expansion of pathway diagrams; not curated as such by hand
Identifier: P09011
Protein name: Lens fiber major intrinsic protein

Text-mined or predicted regulation:
1. Phosphorylation at Ser227 by Prkg1 [KEA; PMID 17570479]
2. Phosphorylation at Ser233 by Palm2akap2 [REACH; PMID 29231874]